Sphingolipid metabolism - Eubacterium siraeum V10Sc8a
KEGG pathway esr00600
Organism: Eubacterium siraeum V10Sc8a (Prokaryotes > Bacteria > Clostridia > unclassified Oscillospiraceae)
The steps and any description are KEGG's general ones. This genome's genes are matched to them by orthology.
Class: Metabolism > Lipid metabolism

[Reactions]
Digalactosylceramide => Galactosylceramide. Digalactosylceramide + H2O <=> Galactosylceramide + D-Galactose (R04019, EC 3.2.1.22). Catalysed by alpha-galactosidase: ES1_05550, ES1_05860, ES1_16690.
Lactosylceramide => Glucosylceramide. Lactosylceramide + H2O <=> Glucosylceramide + D-Galactose (R03355, EC 3.2.1.23). Catalysed by beta-galactosidase: ES1_16880, ES1_24960.
alpha-D-Galactosyl-(1->4)-beta-D-galactosyl-(1->4)-beta-D-glucosyl-(1<->1)-ceramide => Lactosylceramide. alpha-D-Galactosyl-(1->4)-beta-D-galactosyl-(1->4)-beta-D-glucosyl-(1<->1)-ceramide + H2O <=> D-Galactose + Lactosylceramide (R03618, EC 3.2.1.22). Catalysed by alpha-galactosidase: ES1_05550, ES1_05860, ES1_16690.
